# Tyrosine metabolism - Haloterrigena alkaliphila
KEGG pathway hakz00350
Organism: Haloterrigena alkaliphila (Prokaryotes > Archaea > Methanobacteriota > Haloterrigena)
The steps and any description are KEGG's general ones. This genome's genes are matched to them by orthology.
Class: Metabolism > Amino acid metabolism

Reactions:
  L-Tyrosine <=> 3-(4-Hydroxyphenyl)pyruvate. L-Tyrosine + 2-Oxoglutarate <=> 3-(4-Hydroxyphenyl)pyruvate + L-Glutamate (R00734, EC 2.6.1.1, 2.6.1.9). Catalysed by aspartate aminotransferase: J0X25_12965, J0X25_16720; histidinol-phosphate aminotransferase: hisC (J0X25_16210).
  L-Tyrosine => Tyramine. L-Tyrosine <=> Tyramine + CO2 (R00736, EC 4.1.1.25). Catalysed by tyrosine decarboxylase / aspartate 1-decarboxylase: mfnA (J0X25_11200).
  Tyramine => 4-Hydroxyphenylacetaldehyde. Tyramine + H2O + Oxygen <=> 4-Hydroxyphenylacetaldehyde + Ammonia + Hydrogen peroxide (R02382, EC 1.4.3.21). Catalysed by primary-amine oxidase: J0X25_09220.
  2,5-Dihydroxybenzoate => Maleylpyruvate. 2,5-Dihydroxybenzoate + Oxygen <=> Maleylpyruvate (R02656, EC 1.13.11.4). Catalysed by gentisate 1,2-dioxygenase: J0X25_09640.
  4-Hydroxyphenylacetaldehyde => 4-Hydroxyphenylethanol. 4-Hydroxyphenylethanol + NAD+ <=> 4-Hydroxyphenylacetaldehyde + NADH + H+ (R04304, EC 1.1.1.90). Catalysed by aryl-alcohol dehydrogenase: J0X25_04070.
  Succinate semialdehyde => Succinate. Succinate semialdehyde + NAD+ + H2O <=> Succinate + NADH + H+ (R00713, EC 1.2.1.16). Catalysed by succinate-semialdehyde dehydrogenase / glutarate-semialdehyde dehydrogenase: J0X25_12760.
  Succinate semialdehyde => Succinate. Succinate semialdehyde + NADP+ + H2O <=> Succinate + NADPH + H+ (R00714, EC 1.2.1.16, 1.2.1.79). Catalysed by succinate-semialdehyde dehydrogenase / glutarate-semialdehyde dehydrogenase: J0X25_12760.
  Dopamine => 3,4-Dihydroxyphenylacetaldehyde. Dopamine + H2O + Oxygen <=> 3,4-Dihydroxyphenylacetaldehyde + Ammonia + Hydrogen peroxide (R04300, EC 1.4.3.21). Catalysed by primary-amine oxidase: J0X25_09220.
  3,4-Dihydroxyphenylethyleneglycol <=> 3,4-Dihydroxymandelaldehyde. 3,4-Dihydroxyphenylethyleneglycol + NAD+ <=> 3,4-Dihydroxymandelaldehyde + NADH + H+ (R04880, EC 1.1.1.1). Catalysed by alcohol dehydrogenase: J0X25_01125, J0X25_02490, J0X25_07470, J0X25_18305.
